Organism: Silicimonas algicola KC90, genome GCF_003970735.1 (Alphaproteobacteria); 10 of 10 orthologous groups of one pathway present.

- PyrB, Asparta (COG0540; Hte carbamoyltransferase, catalytic subunit): EF888_RS20535 (WP_109759073.1, 318 aa)
- PyrC, Dihydroorotase (COG0418; EC 3.5.2.3): EF888_RS16530 (WP_109759769.1, 345 aa)
  (S)-dihydroorotate + H2O = N-carbamoyl-L-aspartate + H(+)
- AllB, Dihydroorotase (COG0044; EC 3.5.2.3): EF888_RS09870 (WP_109758843.1, 484 aa), EF888_RS20520 (WP_109759070.1, 424 aa)
  (S)-dihydroorotate + H2O = N-carbamoyl-L-aspartate + H(+)
- PyrD, Dihydroorotate dehydrogenase (COG0167; EC 1.3.5.2): EF888_RS09830 (WP_109758835.1, 434 aa), EF888_RS20455 (WP_109759060.1, 346 aa)
  (S)-dihydroorotate + a quinone = orotate + a quinol
- PyrE, Orotate phosphoribosyltransferase (COG0461; EC 2.4.2.10): EF888_RS16535 (WP_109759768.1, 225 aa)
  orotidine 5'-phosphate + diphosphate = orotate + 5-phospho-alpha-D-ribose 1-diphosphate
- PyrF, Orotidine-5'-phosphate decarboxylase (COG0284; EC 4.1.1.23): EF888_RS20650 (WP_109759095.1, 240 aa)
  orotidine 5'-phosphate + H(+) = UMP + CO2
- Adk, Adenylate kinase (COG0563; EC 2.7.4.3): EF888_RS20160 (WP_109760349.1, 214 aa)
  AMP + ATP = 2 ADP
- PyrH, Uridylate kinase (COG0528; EC 2.7.4.22): EF888_RS10625 (WP_109758978.1, 242 aa)
  UMP + ATP = UDP + ADP
- Ndk, Nucleoside diphosphate kinase (COG0105; EC 2.7.4.6): EF888_RS08625 (WP_109759005.1, 140 aa)
  (1) a ribonucleoside 5'-diphosphate + ATP = a ribonucleoside 5'-triphosphate + ADP. (2) a 2'-deoxyribonucleoside 5'-diphosphate + ATP = a 2'-deoxyribonucleoside 5'-triphosphate + ADP
- PyrG, CTP synthase (UTP-ammonia lyase) (COG0504; EC 6.3.4.2): EF888_RS09400 (WP_109758752.1, 547 aa)
  UTP + L-glutamine + ATP + H2O = CTP + L-glutamate + ADP + phosphate + 2 H(+)

Pathway or system: Pyrimidine biosynthesis.
